Phytohormone action > signalling peptides > NCRP (non-cysteine-rich-peptide) category > CLE-TDIF-peptide activity > TDIF-precursor polypeptide
Oryza sativa ssp. japonica, MapMan bin assignment (PLAZA 5.0)

Identifier: 11.10.1.9.1
Parent bin: Phytohormone action > signalling peptides > NCRP (non-cysteine-rich-peptide) category > CLE-TDIF-peptide activity

Genes assigned to this bin (2):
- OsCLE205
- OsCLE504
